Gut microbiome atlas model msp_0264: Fructose and mannose metabolism
Organism: Parabacteroides sp. SN4 (metagenomic species pangenome msp_0264)
16 reactions.
The model file names no subsystems; reactions are grouped by the subsystem or pathway that their identifiers have in BiGG, VMH, KEGG or MetaCyc, so a group may be only a fragment of its pathway.

- NADPH + D-Glucose + H+ -> NADP + Sorbitol in the cytosol. alpha-D-Glucose:NADP+ 1-oxidoreductase (EC 1.1.1.21), no gene assigned.
- NAD + Sorbitol <-> NADH + H+ + D-Fructose in the cytosol. D-Glucitol:NAD+ 2-oxidoreductase (EC 1.1.1.14, 1.1.1.15), no gene assigned.
- H+ + D-Fructose + Protein N-pros-phosphohistidine -> D-fructose-1-phosphate + Protein histidine in the cytosol. Protein-N(pai)-phosphohistidine:sugar N(pai)-phosphotransferase (EC 2.7.1.69), no gene assigned.
- ATP + D-fructose-1-phosphate -> ADP + D-fructose-1,6-bisphosphate in the cytosol. ATP:D-fructose-1-phosphate 6-phosphotransferase (EC 2.7.1.56), no gene assigned.
- D-fructose-1-phosphate -> Glycerone-phosphate + D-Glyceraldehyde in the cytosol. D-Fructose 1-phosphate D-glyceraldehyde-3-phosphate-lyase (EC 4.1.2.13), no gene assigned.
- L-Fuculose1-phosphate <-> Glycerone-phosphate + L-Lactaldehyde in the cytosol. L-Fuculose-1-phosphate lactaldehyde-lyase (EC 4.1.2.17), no gene assigned.
- L-Rhamnulose 1-phosphate <-> Glycerone-phosphate + L-Lactaldehyde in the cytosol. L-Rhamnulose-1-phosphate lactaldehyde-lyase (EC 4.1.2.19), no gene assigned.
- H+ + Sorbitol + Protein N-pros-phosphohistidine -> Sorbitol 6-phosphate + Protein histidine in the cytosol. Protein-N(pai)-phosphohistidine:sugar N(pai)-phosphotransferase (EC 2.7.1.69), no gene assigned.
- L-Rhamnose <-> L-Rhamnulose in the cytosol. L-Rhamnose ketol-isomerase (EC 5.3.1.14), no gene assigned.
- ATP + L-Rhamnulose <-> ADP + L-Rhamnulose 1-phosphate in the cytosol. ATP:L-rhamnulose 1-phosphotransferase (EC 2.7.1.5), no gene assigned.
- ATP + L-Fucose <-> ADP + L-Fucose 1-phosphate in the cytosol. ATP:6-deoxy-L-galactose 1-phosphotransferase (EC 2.7.1.52), no gene assigned.
- H+ + D-Mannose + Protein N-pros-phosphohistidine -> D-mannose-6-phosphate + Protein histidine in the cytosol. Protein-N(pai)-phosphohistidine:sugar N(pai)-phosphotransferase (EC 2.7.1.69), no gene assigned.
- D-mannose-6-phosphate <-> D-Mannose1-phosphate in the cytosol. D-Mannose 6-phosphate 1,6-phosphomutase (EC 5.4.2.8), no gene assigned.
- GTP + D-Mannose1-phosphate <-> PPi + GDP-mannose in the cytosol. GTP:alpha-D-mannose-1-phosphate guanylyltransferase (EC 2.7.7.13), no gene assigned.
- GDP-mannose -> H2O + GDP-4-dehydro-D-rhamnose in the cytosol. GDPmannose 4,6-hydro-lyase (EC 4.2.1.47), no gene assigned.
- NADPH + H+ + GDP-4-dehydro-D-rhamnose -> NADP + GDP-L-fucose in the cytosol. GDP-L-fucose:NADP+ 4-oxidoreductase (3,5-epimerizing) (EC 1.1.1.271), no gene assigned.